Organism: Physcomitrium patens
Source: MapMan bin assignment (MapMan store resource 542)

Genes assigned to this bin (1):
- pp3c17_5740v3.1

MapMan bin: Vesicle trafficking > multi-pathway trafficking regulation > vesicle tethering > HOPS/CORVET tethering complexes > component VPS33
Identifier: 22.5.2.9.4
Parent bin: Vesicle trafficking > multi-pathway trafficking regulation > vesicle tethering > HOPS/CORVET tethering complexes
